Adenosylcobalamin biosynthesis in Enterovibrio coralii

Class: Cofactor biosynthesis. Proteins placed by automatic annotation (unreviewed entries).

Sub-pathway: adenosylcobalamin from cob(II)yrinate a,c-diamide
Step 2 of 7: corrinoid adenosyltransferase (EC 2.5.1.17). Genes: ATN88_17380 (A0A135I9T5)
  2 cob(II)yrinate a,c diamide + reduced [electron-transfer flavoprotein] + 2 ATP = 2 adenosylcob(III)yrinate a,c-diamide + 2 triphosphate + oxidized [electron-transfer flavoprotein] + 3 H(+) [RHEA:11528]
  2 cob(II)alamin + reduced [electron-transfer flavoprotein] + 2 ATP = 2 adenosylcob(III)alamin + 2 triphosphate + oxidized [electron-transfer flavoprotein] + 3 H(+) [RHEA:28671]

Not placed at a step:
Other members. Genes: ATN88_15195 (A0A135I2G8)
